Bacterial chemotaxis - Paenibacillus borealis
KEGG pathway pbd02030
Organism: Paenibacillus borealis (Prokaryotes > Bacteria > Bacilli > Paenibacillus)
Derived from the reference map by orthology, which does not show that the pathway is active here.
Class: Cellular Processes > Cell motility

Interactions and regulation (reference wiring, genes placed by orthology)
PBOR_16990 [cheA]/PBOR_21380 [cheA]/PBOR_22425 [cheA] activates PBOR_21430 [cheY] and PBOR_21385 [cheB]/PBOR_13765 [cheBR] by phosphorylation.
PBOR_21385 [cheB]/PBOR_13765 [cheBR] activates and inhibits PBOR_02250 [mcp] group (PBOR_02250 [mcp], PBOR_05275 [mcp], PBOR_05710 [mcp], PBOR_07445 [mcp], PBOR_09850 [mcp], PBOR_10025 [mcp], PBOR_11020 [mcp], PBOR_12375 [mcp], PBOR_12550 [mcp], PBOR_13565 [mcp], PBOR_20160 [mcp], PBOR_22435 [mcp], PBOR_22585 [mcp], PBOR_23480 [mcp], PBOR_28090 [mcp], PBOR_31920 [mcp], PBOR_34205 [mcp]) by demethylation.
PBOR_02250 [mcp] group activates the complex of PBOR_21375 [cheW]/PBOR_22430 [cheW] + PBOR_16990 [cheA]/PBOR_21380 [cheA]/PBOR_22425 [cheA].
PBOR_21430 [cheY] acts indirectly on the complex of PBOR_21435 [fliN] + PBOR_21440 [fliM] + PBOR_21495 [fliG].
PBOR_21430 [cheY] dissociates from PBOR_21370 [cheC].
PBOR_21370 [cheC] binds PBOR_21365 [cheD].
PBOR_21365 [cheD] activates PBOR_02250 [mcp] group.
The complex of PBOR_21435 [fliN] + PBOR_21440 [fliM] + PBOR_21495 [fliG] acts indirectly on the complex of PBOR_00475 [motA]/PBOR_33225 [motA] + PBOR_00470 [motB]/PBOR_33230 [motB].
PBOR_23305 [cheR]/PBOR_31660 [cheR]/PBOR_13765 [cheBR] activates and inhibits PBOR_02250 [mcp] group by methylation.
PBOR_29815 [cheX] inhibits PBOR_21430 [cheY] by dephosphorylation.
PBOR_21435 [fliN] inhibits PBOR_21430 [cheY] by dephosphorylation.
D-Ribose activates PBOR_13710 [rbsB]/PBOR_15825 [rbsB]/PBOR_22950 [rbsB].
D-Galactose activates PBOR_22945 [mglB].

Genes
PBOR_02250: hypothetical protein [K03406]
PBOR_05275: hypothetical protein [K03406]
PBOR_05710: hypothetical protein [K03406]
PBOR_07445: chemotaxis protein [K03406]
PBOR_09850: hypothetical protein [K03406]
PBOR_10025: hypothetical protein [K03406]
PBOR_11020: histidine kinase [K03406]
PBOR_12375: hypothetical protein [K03406]
PBOR_12550: chemotaxis protein [K03406]
PBOR_13565: chemotaxis protein [K03406]
PBOR_20160: chemotaxis protein [K03406]
PBOR_22435: chemotaxis protein [K03406]
PBOR_22585: chemotaxis protein [K03406]
PBOR_23480: chemotaxis protein [K03406]
PBOR_28090: hypothetical protein [K03406]
PBOR_31920: chemotaxis protein [K03406]
PBOR_34205: chemotaxis protein [K03406]
PBOR_13710: hypothetical protein [K10439]
PBOR_15825: LacI family transcriptional regulator [K10439]
PBOR_22950: LacI family transcriptional regulator [K10439]
PBOR_22945: sugar ABC transporter substrate-binding protein [K10540]
PBOR_16990: hypothetical protein [K03407; EC 2.7.13.3]
PBOR_21380: chemotaxis protein CheA [K03407; EC 2.7.13.3]
PBOR_22425: hypothetical protein [K03407; EC 2.7.13.3]
PBOR_21375: chemotaxis protein CheW [K03408]
PBOR_22430: chemotaxis protein CheW [K03408]
PBOR_21430: chemotaxis protein CheY [K03413]
PBOR_21370: chemotaxis protein CheY [K03410]
PBOR_29815: chemotaxis protein CheC [K03409]
PBOR_21385: chemotaxis protein CheY [K03412; EC 3.1.1.61, 3.5.1.44]
PBOR_13765: hypothetical protein [K13924; EC 2.1.1.80, 3.1.1.61]
PBOR_21365: chemotaxis protein CheD [K03411; EC 3.5.1.44]
PBOR_23305: chemotaxis protein CheR [K00575; EC 2.1.1.80]
PBOR_31660: chemotaxis protein CheR [K00575; EC 2.1.1.80]
PBOR_21495: flagellar motor switch protein FliG [K02410]
PBOR_21440: flagellar motor switch protein FliM [K02416]
PBOR_21435: flagellar motor switch protein FliN [K02417]
PBOR_00475: flagellar motor protein MotA [K02556]
PBOR_33225: flagellar motor protein MotA [K02556]
PBOR_00470: flagellar motor protein MotB [K02557]
PBOR_33230: flagellar motor protein [K02557]
